Glutathione metabolism - Corynebacterium pseudopelargi
KEGG pathway cpso00480
Organism: Corynebacterium pseudopelargi (Prokaryotes > Bacteria > Actinomycetota > Corynebacterium)
Derived from the reference map by orthology, which does not show that the pathway is active here.
Class: Metabolism > Metabolism of other amino acids

Reactions
L-Glutamate => gamma-L-Glutamyl-L-cysteine. ATP + L-Glutamate + L-Cysteine <=> ADP + Orthophosphate + gamma-L-Glutamyl-L-cysteine (R00894, EC 6.3.2.2). Catalysed by glutamate---cysteine ligase / carboxylate-amine ligase: ybdK1 (CPPEL_01445).
5-Oxoproline => L-Glutamate. ATP + 5-Oxoproline + 2 H2O <=> ADP + Orthophosphate + L-Glutamate (R00251, EC 3.5.2.9). Catalysed by 5-oxoprolinase (ATP-hydrolysing) subunit A: CPPEL_09495.
Glutathione => Glutathione disulfide. Hydrogen peroxide + 2 Glutathione <=> Glutathione disulfide + 2 H2O (R00274, EC 1.11.1.9). Catalysed by glutathione peroxidase: gpx1 (CPPEL_01950).
Cys-Gly => Glycine + L-Cysteine. Cys-Gly + H2O <=> L-Cysteine + Glycine (R00899, EC 3.4.11.1, 3.4.11.2). Catalysed by leucyl aminopeptidase: pepA (CPPEL_03800); aminopeptidase N: pepN (CPPEL_02615).
R-S-Cysteinylglycine => S-Substituted L-cysteine + Glycine. R-S-Cysteinylglycine + H2O <=> S-Substituted L-cysteine + Glycine (R04951, EC 3.4.11.1, 3.4.11.2). Catalysed by leucyl aminopeptidase: pepA; aminopeptidase N: pepN.
NADP+ => NADPH. Isocitrate + NADP+ <=> 2-Oxoglutarate + CO2 + NADPH + H+ (R00267, EC 1.1.1.42). Catalysed by isocitrate dehydrogenase: icd (CPPEL_08910).
NADP+ => NADPH. 6-Phospho-D-gluconate + NADP+ <=> D-Ribulose 5-phosphate + CO2 + NADPH + H+ (R01528, EC 1.1.1.44). Catalysed by 6-phosphogluconate dehydrogenase: gndA (CPPEL_05935).
NADP+ => NADPH. beta-D-Glucose 6-phosphate + NADP+ <=> D-Glucono-1,5-lactone 6-phosphate + NADPH + H+ (R02736, EC 1.1.1.363, 1.1.1.49). Catalysed by glucose-6-phosphate 1-dehydrogenase: zwf (CPPEL_05485).

Compounds on the reference map, across all species
NADPH; NADP+; Acetyl-CoA; L-Glutamate; Glycine; Glutathione; Ascorbate; L-Ornithine; L-Cysteine; Glutathione disulfide; Putrescine; L-Amino acid; Spermidine; gamma-L-Glutamyl-L-cysteine; Spermine; RX; Cys-Gly; Cadaverine; 5-Oxoproline; Trypanothione; R-S-Glutathione; Trypanothione disulfide; Bis-gamma-glutamylcystine; (5-L-Glutamyl)-L-amino acid; Dehydroascorbate; S-Substituted L-cysteine; S-Substituted N-acetyl-L-cysteine; R-S-Cysteinylglycine; Glutathionylspermidine; Glutathionylspermine; Bis(glutathionyl)spermine; Bis(glutathionyl)spermine disulfide; Aminopropylcadaverine; Glutathionylaminopropylcadaverine; Homotrypanothione; Homotrypanothione disulfide; Tryparedoxin; Tryparedoxin disulfide

Related pathways
Arginine biosynthesis; Alanine, aspartate and glutamate metabolism; Cysteine and methionine metabolism; Taurine and hypotaurine metabolism; Cyanoamino acid metabolism
